7962 (GEMsforTrophicLevels): C5-branched dibasic acid metabolism
Organism: Cyprinus carpio
8 reactions and 5 genes.

1. HMR_8664, EC 4.2.1.56
   (3S)-citramalyl-CoA <=> H2O + itaconyl-CoA  (mitochondria)

2. HMR_8662, EC 6.2.1.5
   CoA + GTP + itaconate <=> GDP + itaconyl-CoA + Pi  (mitochondria)
   Genes: ((ENSCCRG00000004954 or ENSCCRG00000042723) and ENSCCRG00000012484) or ((ENSCCRG00000001917 or ENSCCRG00000048723) and ENSCCRG00000012484)

3. HMR_8663, EC 6.2.1.5
   ADP + itaconyl-CoA + Pi <=> ATP + CoA + itaconate  (mitochondria)
   Genes: ((ENSCCRG00000004954 or ENSCCRG00000042723) and ENSCCRG00000012484) or ((ENSCCRG00000001917 or ENSCCRG00000048723) and ENSCCRG00000012484)

4. HMR_8665, EC 4.2.1.56
   (3S)-citramalyl-CoA <=> H2O + mesaconyl-CoA  (mitochondria)

5. HMR_8667, EC 6.2.1.5
   ADP + mesaconyl-CoA + Pi <=> ATP + CoA + mesaconate  (mitochondria)
   Genes: ((ENSCCRG00000004954 or ENSCCRG00000042723) and ENSCCRG00000012484) or ((ENSCCRG00000001917 or ENSCCRG00000048723) and ENSCCRG00000012484)

6. HMR_8668, EC 6.2.1.5
   CoA + GTP + mesaconate <=> GDP + mesaconyl-CoA + Pi  (mitochondria)
   Genes: ((ENSCCRG00000004954 or ENSCCRG00000042723) and ENSCCRG00000012484) or ((ENSCCRG00000001917 or ENSCCRG00000048723) and ENSCCRG00000012484)

7. HMR_8669
   H2O + mesaconyl-CoA => acetyl-CoA + pyruvate  (mitochondria)

8. HMR_8666, EC 4.1.3.25
   (3S)-citramalyl-CoA => acetyl-CoA + pyruvate  (mitochondria)

Genes: ENSCCRG00000004954, ENSCCRG00000042723, ENSCCRG00000012484, ENSCCRG00000001917, ENSCCRG00000048723